D-ribose degradation in Leishmania enriettii

Class: Carbohydrate metabolism. Proteins placed by automatic annotation (unreviewed entries).

Sub-pathway: D-ribose 5-phosphate from beta-D-ribopyranose
Step 2 of 2: ribokinase (EC 2.7.1.15). Genes: CUR178_03506 (A0A836KRQ8)
  D-ribose + ATP = D-ribose 5-phosphate + ADP + H(+) [RHEA:13697]
